# benign familial hematuria

Organism: Mus musculus
Source: Rat Genome Database disease ontology annotations
Evidence codes: ISO sequence orthology

A urinary system disease characterized by the presence of blood in the urine, thinning of the glomerular basement membrane and normal renal function that has material basis in heterozygous mutation in the COL4A3 gene or the COL4A4 gene on chromosome 2q36.3.

Genes annotated directly (13):
- Clcn5 (chloride channel, voltage-sensitive 5): ISO from ClinVar PMID:22876375
- Col4a1 (collagen, type IV, alpha 1): ISO from ClinVar PMID:19344236
- Col4a3 (collagen, type IV, alpha 3): ISO from ClinVar PMID:11134255; ISO PMID:19357112; ISO from ClinVar PMID:24033266
- Col4a4 (collagen, type IV, alpha 4): ISO from CTD; ISO from ClinVar PMID:11375996; ISO PMID:19357112
- Col4a5 (collagen, type IV, alpha 5): ISO from ClinVar PMID:12028435
- Cubn (cubilin): ISO from ClinVar PMID:15024727
- Myo1e (myosin IE): ISO from ClinVar PMID:21756023
- Nek8 (NIMA (never in mitosis gene a)-related expressed kinase 8): ISO from ClinVar PMID:25741868
- Notch2 (notch 2): ISO from ClinVar
- Nphs2 (nephrosis 2, podocin): ISO from ClinVar PMID:10742096
- Plce1 (phospholipase C, epsilon 1): ISO from ClinVar PMID:25741868
- Prps1 (phosphoribosyl pyrophosphate synthetase 1): ISO from ClinVar
- Slc34a1 (solute carrier family 34 (sodium phosphate), member 1): ISO from ClinVar PMID:25741868

Identifier: DOID:0111365
Synonyms: BFH; familial hematuria; MICROSCOPIC HEMATURIA; Thin-Basement-Membrane Nephropathy; thin membrane nephropathy; TMN
Parent terms: is a autosomal dominant disease; is a Hematuria
Child terms with annotated genes: Benign Familial Hematuria 2 (1); Benign Familial Hematuria 1 (2)
